EMBL GEMs Streptomyces turgidiscabies Car8: Mannan Metabolism
Organism: Streptomyces turgidiscabies Car8
3 reactions and 1 gene.
The model file names no subsystems; reactions are grouped by the subsystem or pathway that their identifiers have in BiGG, VMH, KEGG or MetaCyc, so a group may be only a fragment of its pathway.

- H2O + Mannotetraose -> D-Mannose + Mannotriose (beta-1,4) in the cytosol. Mannase, encoded by PV735_RS21060.
- H2O + Mannotriose (beta-1,4) -> D-Mannose + Mannobiose (beta-1,4) in the cytosol. Mannase, encoded by PV735_RS21060.
- H2O + Mannobiose (beta-1,4) -> 2 D-Mannose in the cytosol. Mannase, encoded by PV735_RS21060.